A KEGG organism pathway
Organism: Enterobacter soli (Prokaryotes > Bacteria > Enterobacteria > Enterobacter)
Genes are placed on KEGG's reference pathway by orthology. The organism may not use every step.

Reactions:
* UDP-N-acetyl-alpha-D-glucosamine => UDP-N-acetyl-3-(1-carboxyvinyl)-D-glucosamine. Phosphoenolpyruvate + UDP-N-acetyl-alpha-D-glucosamine <=> UDP-N-acetyl-3-(1-carboxyvinyl)-D-glucosamine + Orthophosphate (R00660, EC 2.5.1.7). Catalysed by UDP-N-acetylglucosamine 1-carboxyvinyltransferase: Entas_3876.
* UDP-N-acetyl-3-(1-carboxyvinyl)-D-glucosamine => UDP-N-acetylmuramate. UDP-N-acetylmuramate + NAD+ <=> UDP-N-acetyl-3-(1-carboxyvinyl)-D-glucosamine + NADH + H+ (R03191, EC 1.3.1.98). Catalysed by UDP-N-acetylmuramate dehydrogenase: Entas_4227.
* UDP-N-acetylmuramate => UDP-N-acetylmuramoyl-L-alanine. ATP + UDP-N-acetylmuramate + L-Alanine <=> ADP + Orthophosphate + UDP-N-acetylmuramoyl-L-alanine (R03193, EC 6.3.2.8). Catalysed by UDP-N-acetylmuramate--alanine ligase: Entas_0691.
* UDP-N-acetylmuramoyl-L-alanine => UDP-N-acetylmuramoyl-L-alanyl-D-glutamate. ATP + UDP-N-acetylmuramoyl-L-alanine + D-Glutamate <=> ADP + Orthophosphate + UDP-N-acetylmuramoyl-L-alanyl-D-glutamate (R02783, EC 6.3.2.9). Catalysed by UDP-N-acetylmuramoylalanine--D-glutamate ligase: Entas_0688.
* UDP-N-acetylmuramoyl-L-alanyl-gamma-D-glutamyl-L-lysine + D-Alanyl-D-alanine => UDPMurNAc(oyl-L-Ala-D-gamma-Glu-L-Lys-D-Ala-D-Ala). ATP + UDP-N-acetylmuramoyl-L-alanyl-gamma-D-glutamyl-L-lysine + D-Alanyl-D-alanine <=> ADP + Orthophosphate + UDPMurNAc(oyl-L-Ala-D-gamma-Glu-L-Lys-D-Ala-D-Ala) (R04573, EC 6.3.2.10). Catalysed by UDP-N-acetylmuramoyl-tripeptide--D-alanyl-D-alanine ligase: Entas_0686.
* UDPMurNAc(oyl-L-Ala-D-gamma-Glu-L-Lys-D-Ala-D-Ala) + di-trans,poly-cis-Undecaprenyl phosphate => MurAc(oyl-L-Ala-D-gamma-Glu-L-Lys-D-Ala-D-Ala)-diphospho-undecaprenol. UDPMurNAc(oyl-L-Ala-D-gamma-Glu-L-Lys-D-Ala-D-Ala) + di-trans,poly-cis-Undecaprenyl phosphate <=> UMP + MurAc(oyl-L-Ala-D-gamma-Glu-L-Lys-D-Ala-D-Ala)-diphospho-undecaprenol (R05629, EC 2.7.8.13). Catalysed by phospho-N-acetylmuramoyl-pentapeptide-transferase: Entas_0687.
* MurAc(oyl-L-Ala-D-gamma-Glu-L-Lys-D-Ala-D-Ala)-diphospho-undecaprenol => Undecaprenyl-diphospho-N-acetylmuramoyl-(N-acetylglucosamine)-L-alanyl-gamma-D-glutamyl-L-lysyl-D-alanyl-D-alanine. MurAc(oyl-L-Ala-D-gamma-Glu-L-Lys-D-Ala-D-Ala)-diphospho-undecaprenol + UDP-N-acetyl-alpha-D-glucosamine <=> Undecaprenyl-diphospho-N-acetylmuramoyl-(N-acetylglucosamine)-L-alanyl-gamma-D-glutamyl-L-lysyl-D-alanyl-D-alanine + UDP (R05662, EC 2.4.1.227). Catalysed by UDP-N-acetylglucosamine--N-acetylmuramyl-(pentapeptide) pyrophosphoryl-undecaprenol N-acetylglucosamine transferase: Entas_0690.
* UDP-N-acetylmuramoyl-L-alanyl-D-glutamate => UDP-N-acetylmuramoyl-L-alanyl-gamma-D-glutamyl-meso-2,6-diaminopimelate. ATP + UDP-N-acetylmuramoyl-L-alanyl-D-glutamate + meso-2,6-Diaminoheptanedioate <=> ADP + Orthophosphate + UDP-N-acetylmuramoyl-L-alanyl-gamma-D-glutamyl-meso-2,6-diaminopimelate (R02788, EC 6.3.2.13). Catalysed by UDP-N-acetylmuramoyl-L-alanyl-D-glutamate--2,6-diaminopimelate ligase: Entas_0685.
* UDP-N-acetylmuramoyl-L-alanyl-gamma-D-glutamyl-meso-2,6-diaminopimelate + D-Alanyl-D-alanine => UDP-N-acetylmuramoyl-L-alanyl-D-glutamyl-6-carboxy-L-lysyl-D-alanyl-D-alanine. ATP + UDP-N-acetylmuramoyl-L-alanyl-gamma-D-glutamyl-meso-2,6-diaminopimelate + D-Alanyl-D-alanine <=> ADP + Orthophosphate + UDP-N-acetylmuramoyl-L-alanyl-D-glutamyl-6-carboxy-L-lysyl-D-alanyl-D-alanine (R04617, EC 6.3.2.10). Catalysed by UDP-N-acetylmuramoyl-tripeptide--D-alanyl-D-alanine ligase: Entas_0686.
* UDP-N-acetylmuramoyl-L-alanyl-D-glutamyl-6-carboxy-L-lysyl-D-alanyl-D-alanine + di-trans,poly-cis-Undecaprenyl phosphate => Undecaprenyl-diphospho-N-acetylmuramoyl-L-alanyl-D-glutamyl-meso-2,6-diaminopimeloyl-D-alanyl-D-alanine. UDP-N-acetylmuramoyl-L-alanyl-D-glutamyl-6-carboxy-L-lysyl-D-alanyl-D-alanine + di-trans,poly-cis-Undecaprenyl phosphate <=> UMP + Undecaprenyl-diphospho-N-acetylmuramoyl-L-alanyl-D-glutamyl-meso-2,6-diaminopimeloyl-D-alanyl-D-alanine (R05630, EC 2.7.8.13). Catalysed by phospho-N-acetylmuramoyl-pentapeptide-transferase: Entas_0687.
* Undecaprenyl-diphospho-N-acetylmuramoyl-L-alanyl-D-glutamyl-meso-2,6-diaminopimeloyl-D-alanyl-D-alanine => Undecaprenyl-diphospho-N-acetylmuramoyl-(N-acetylglucosamine)-L-alanyl-D-glutamyl-meso-2,6-diaminopimeloyl-D-alanyl-D-alanine. Undecaprenyl-diphospho-N-acetylmuramoyl-L-alanyl-D-glutamyl-meso-2,6-diaminopimeloyl-D-alanyl-D-alanine + UDP-N-acetyl-alpha-D-glucosamine <=> Undecaprenyl-diphospho-N-acetylmuramoyl-(N-acetylglucosamine)-L-alanyl-D-glutamyl-meso-2,6-diaminopimeloyl-D-alanyl-D-alanine + UDP (R05032, EC 2.4.1.227). Catalysed by UDP-N-acetylglucosamine--N-acetylmuramyl-(pentapeptide) pyrophosphoryl-undecaprenol N-acetylglucosamine transferase: Entas_0690.
* UDP-N-acetyl-3-(1-carboxyvinyl)-D-glucosamine => UDP-N-acetylmuramate. UDP-N-acetylmuramate + NADP+ <=> UDP-N-acetyl-3-(1-carboxyvinyl)-D-glucosamine + NADPH + H+ (R03192, EC 1.3.1.98). Catalysed by UDP-N-acetylmuramate dehydrogenase: Entas_4227.
* D-Alanine <=> D-Alanyl-D-alanine. ATP + 2 D-Alanine <=> ADP + Orthophosphate + D-Alanyl-D-alanine (R01150, EC 6.3.2.4). Catalysed by D-alanine-D-alanine ligase: Entas_0692, Entas_0879.
* trans,trans-Farnesyl diphosphate => di-trans,poly-cis-Undecaprenyl diphosphate. trans,trans-Farnesyl diphosphate + 8 Isopentenyl diphosphate <=> di-trans,poly-cis-Undecaprenyl diphosphate + 8 Diphosphate (R06447, EC 2.5.1.31). Catalysed by undecaprenyl diphosphate synthase: Entas_0771.
* di-trans,poly-cis-Undecaprenyl diphosphate => di-trans,poly-cis-Undecaprenyl phosphate. di-trans,poly-cis-Undecaprenyl diphosphate + H2O <=> di-trans,poly-cis-Undecaprenyl phosphate + Orthophosphate (R05627, EC 3.6.1.27). Catalysed by undecaprenyl-diphosphatase: Entas_3731; undecaprenyl-diphosphatase: Entas_1327.

Other genes on the map:
* Entas_3894: Monofunctional biosynthetic peptidoglycan transglycosylase [K03814; EC 2.4.99.28]
* Entas_4092: penicillin-binding protein, 1A family [K05366; EC 2.4.99.28, 3.4.16.4]
* Entas_0743: penicillin-binding protein 1B [K05365; EC 2.4.99.28, 3.4.16.4]
* Entas_3242: penicillin-binding protein 1C [K05367; EC 2.4.99.28]
* Entas_0689: cell division protein FtsW [K03588; EC 2.4.99.28]
* Entas_1149: rod shape-determining protein RodA [K05837; EC 2.4.99.28]
* Entas_1150: penicillin-binding protein 2 [K05515; EC 3.4.16.4]
* Entas_0684: penicillin-binding protein transpeptidase [K03587; EC 3.4.16.4]
* Entas_2530: penicillin-binding protein transpeptidase [K03587; EC 3.4.16.4]
* Entas_1147: peptidase S11 D-alanyl-D-alanine carboxypeptidase 1 [K07258; EC 3.4.16.4]
* Entas_1325: peptidase S11 D-alanyl-D-alanine carboxypeptidase 1 [K07258; EC 3.4.16.4]
* Entas_2781: peptidase S11 D-alanyl-D-alanine carboxypeptidase 1 [K07258; EC 3.4.16.4]
* Entas_3867: D-alanyl-D-alanine carboxypeptidase/D-alanyl-D-alanine-endopeptidase [K07259; EC 3.4.16.4, 3.4.21.-]

Compounds on the reference map, across all species:
UDP-N-acetyl-alpha-D-glucosamine; D-Alanine; trans,trans-Farnesyl diphosphate; UDP-N-acetylmuramoyl-L-alanyl-D-glutamate; D-Alanyl-D-alanine; UDP-N-acetylmuramate; UDP-N-acetylmuramoyl-L-alanine; di-trans,poly-cis-Undecaprenyl diphosphate; UDP-N-acetyl-3-(1-carboxyvinyl)-D-glucosamine; UDPMurNAc(oyl-L-Ala-D-gamma-Glu-L-Lys-D-Ala-D-Ala); MurAc(oyl-L-Ala-D-gamma-Glu-L-Lys-D-Ala-D-Ala)-diphospho-undecaprenol; UDP-N-acetylmuramoyl-L-alanyl-gamma-D-glutamyl-meso-2,6-diaminopimelate; UDP-N-acetylmuramoyl-L-alanyl-D-glutamyl-6-carboxy-L-lysyl-D-alanyl-D-alanine; UDP-N-acetylmuramoyl-L-alanyl-gamma-D-glutamyl-L-lysine; Undecaprenyl-diphospho-N-acetylmuramoyl-(N-acetylglucosamine)-L-alanyl-gamma-D-glutamyl-L-lysyl-D-alanyl-D-alanine; Undecaprenyl-diphospho-N-acetylmuramoyl-(N-acetylglucosamine)-L-alanyl-D-isoglutaminyl-L-lysyl-D-alanyl-D-alanine; Undecaprenyl-diphospho-N-acetylmuramoyl-(N-acetylglucosamine)-L-alanyl-D-isoglutaminyl-L-lysyl-(glycyl)5-D-alanyl-D-alanine; Crosslinked peptidoglycan; Undecaprenyl-diphospho-N-acetylmuramoyl-L-alanyl-D-glutamyl-meso-2,6-diaminopimeloyl-D-alanyl-D-alanine; Undecaprenyl-diphospho-N-acetylmuramoyl-(N-acetylglucosamine)-L-alanyl-D-glutamyl-meso-2,6-diaminopimeloyl-D-alanyl-D-alanine; Undecaprenyl-diphospho-N-acetylmuramoyl-(N-acetylglucosamine)-L-alanyl-D-isoglutaminyl-L-lysyl-(glycyl)-D-alanyl-D-alanine; Undecaprenyl-diphospho-N-acetylmuramoyl-(N-acetylglucosamine)-L-alanyl-D-isoglutaminyl-L-lysyl-(glycyl)3-D-alanyl-D-alanine; Undecaprenyl-diphospho-N-acetylmuramoyl-(N-acetylglucosamine)-L-alanyl-gamma-D-glutamyl-L-lysyl-(L-alanyl-L-alanyl)-D-alanyl-D-alanine; Undecaprenyl-diphospho-N-acetylmuramoyl-(N-acetylglucosamine)-L-alanyl-gamma-D-glutamyl-L-lysyl-(L-alanyl)-D-alanyl-D-alanine; di-trans,poly-cis-Undecaprenyl phosphate; di-trans,poly-cis-Undecaprenol; UDP-N-acetyl-alpha-D-muramoyl-L-alanyl-L-glutamate

This pathway is Peptidoglycan biosynthesis - Enterobacter soli.
KEGG pathway eas00550
Class: Metabolism > Glycan biosynthesis and metabolism

Peptidoglycan is a macromolecule made of long aminosugar strands cross-linked by short peptides. It forms the cell wall in bacteria surrounding the cytoplasmic membrane. The glycan strands are typically comprised of repeating N-acetylglucosamine (GlcNAc) and N-acetylmuramic acid (MurNAc) disaccharides. Each MurNAc is linked to a peptide of three to five amino acid residues. Disaccharide subunits are first assembled on the cytoplasmic side of the bacterial membrane on a polyisoprenoid anchor (lipid I and II). Polymerization of disaccharide subunits by transglycosylases and cross-linking of glycan strands by transpeptidases occur on the other side of the membrane. Bacterial cell wall biosynthesis inhibitors form a major class of antibiotics.

Related pathways:
* D-Amino acid metabolism; Amino sugar and nucleotide sugar metabolism; Terpenoid backbone biosynthesis
